# A6IKK5
Organism: Rattus norvegicus (translated from human by orthology)
Evidence: text mining, prediction, high-throughput screens or automatic expansion of pathway diagrams; not curated as such by hand
Identifier: A6IKK5

Text-mined or predicted regulation:
- Transcription factors without a cited paper, each regulates transcription of A6IKK5: A0A8I5ZMQ8, Egr1, Fos, Tfap2c [PAZAR, DoRothEA confidence D]; A0A8I6GBK7, Foxj2, Klf5, Smad4, Zfp1007l1, Zfp273l-ps1 [ReMap, DoRothEA confidence D]; Zkscan1 [HOCOMOCO, ReMap, DoRothEA confidence C]